L-tryptophan biosynthesis in Streptomyces melanosporofaciens

Class: Amino-acid biosynthesis. Proteins placed by automatic annotation (unreviewed entries).

Sub-pathway: L-tryptophan from chorismate
Step 2 of 5: anthranilate phosphoribosyltransferase (EC 2.4.2.18). Genes: trpD (SAMN04490356_1561, A0A1H4LXP3)
  N-(5-phospho-beta-D-ribosyl)anthranilate + diphosphate = 5-phospho-alpha-D-ribose 1-diphosphate + anthranilate [RHEA:11768]
Step 3 of 5: phosphoribosylanthranilate isomerase (EC 5.3.1.24); 1-(5-phosphoribosyl)-5-[(5-phosphoribosylamino)methylideneamino]imidazole-4-carboxamide isomerase (EC 5.3.1.16). Genes: priA (SAMN04490356_1463, A0A1H4LQZ6)
  N-(5-phospho-beta-D-ribosyl)anthranilate = 1-(2-carboxyphenylamino)-1-deoxy-D-ribulose 5-phosphate [RHEA:21540]
  1-(5-phospho-beta-D-ribosyl)-5-[(5-phospho-beta-D-ribosylamino)methylideneamino]imidazole-4-carboxamide = 5-[(5-phospho-1-deoxy-D-ribulos-1-ylimino)methylamino]-1-(5-phospho-beta-D-ribosyl)imidazole-4-carboxamide [RHEA:15469]
Step 4 of 5: indole-3-glycerol-phosphate synthase (EC 4.1.1.48). Genes: trpC (SAMN04490356_1444, A0A1H4LQ04)
  1-(2-carboxyphenylamino)-1-deoxy-D-ribulose 5-phosphate + H(+) = (1S,2R)-1-C-(indol-3-yl)glycerol 3-phosphate + CO2 + H2O [RHEA:23476]
Step 5 of 5: tryptophan synthase (EC 4.2.1.20). Genes: trpA (SAMN04490356_1441, A0A1H4LPN4), trpB (SAMN04490356_1442, A0A1H4LR07)
  (1S,2R)-1-C-(indol-3-yl)glycerol 3-phosphate + L-serine = D-glyceraldehyde 3-phosphate + L-tryptophan + H2O [RHEA:10532]
